A KEGG organism pathway
Organism: Rhynchophorus ferrugineus (red palm weevil) (Eukaryotes > Animals > Insects > Coleoptera)
Genes are placed on KEGG's reference pathway by orthology. The organism may not use every step.

Reactions:
  Phenylpyruvate <=> L-Phenylalanine. L-Phenylalanine + 2-Oxoglutarate <=> Phenylpyruvate + L-Glutamate (R00694, EC 2.6.1.1). Catalysed by aspartate aminotransferase, cytoplasmic: Got1 (143193073), 143193875; aspartate aminotransferase, mitochondrial: Got2 (143192457), 143192879.
  Phenylacetaldehyde <=> Phenylacetic acid. Phenylacetaldehyde + NAD+ + H2O <=> Phenylacetic acid + NADH + H+ (R02536, EC 1.2.1.5). Catalysed by aldehyde dehydrogenase (NAD(P)+): 143195071.
  Phenylacetaldehyde <=> Phenylacetic acid. Phenylacetaldehyde + NADP+ + H2O <=> Phenylacetic acid + NADPH + H+ (R02537, EC 1.2.1.5). Catalysed by aldehyde dehydrogenase (NAD(P)+): 143195071.
  Phenylpyruvate <=> 2-Hydroxy-3-phenylpropenoate (R01378, EC 5.3.2.1). Catalysed by phenylpyruvate tautomerase: 143193859.
  L-Phenylalanine => L-Tyrosine. Tetrahydrobiopterin + L-Phenylalanine + Oxygen <=> Dihydrobiopterin + L-Tyrosine + H2O (R01795, EC 1.14.16.1). Catalysed by phenylalanine-4-hydroxylase: Hn (143196032).

Name of this pathway: Phenylalanine metabolism - Rhynchophorus ferrugineus (red palm weevil)
KEGG pathway rfg00360
Class: Metabolism > Amino acid metabolism
